Glutathione metabolism in Kocuria palustris PEL

Class: Sulfur metabolism. Proteins placed by automatic annotation (unreviewed entries).

Member: glutathione gamma-glutamate hydrolase (EC 3.4.19.13); gamma-glutamyltransferase (EC 2.3.2.2). Genes: C884_01503 (M2X906)
  an S-substituted glutathione + H2O = an S-substituted L-cysteinylglycine + L-glutamate [RHEA:59468]
  glutathione + H2O = L-cysteinylglycine + L-glutamate [RHEA:28807]
  an N-terminal (5-L-glutamyl)-[peptide] + an alpha-amino acid = 5-L-glutamyl amino acid + an N-terminal L-alpha-aminoacyl-[peptide] [RHEA:23904]
